Root gravitropism

Organism: Humulus lupulus var. lupulus
Source: Plant Reactome R-HLP-9928372; GO: gravitropism (GO:0009630)

Inferred computationally, by protein orthology, from the curated rice pathway; names of forms and residue numbers follow that pathway's proteins.

Part of: Gravitropism under normal or artificial gravity environments
Sub-pathways:
- Starch biosynthesis
- Polar auxin transport
- Root angle formation: elongation and curvature response

Genes (sub-pathways included) (47): HUMLU_pri_000049F.g64.t2, HUMLU_pri_000049F.g65.t1, HUMLU_pri_000127F.g44.t1, HUMLU_pri_000156F.g44.t1, HUMLU_pri_000196F.g94.t1, HUMLU_pri_000238F.g6.t1, HUMLU_pri_000241F.g87.t1, HUMLU_pri_000246F.g19.t2, HUMLU_pri_000261F.g14.t5, HUMLU_pri_000279F.g22.t1, HUMLU_pri_000468F.g22.t2, HUMLU_pri_000556F.g3.t1, HUMLU_pri_000709F.g25.t1, HUMLU_pri_000823F.g37.t1, HUMLU_pri_000866F.g41.t1, HUMLU_pri_001092F.g15.t1, HUMLU_pri_001094F.g24.t1, HUMLU_pri_001211F.g24.t4, HUMLU_pri_001270F.g49.t1, HUMLU_pri_001375F.g41.t2, HUMLU_pri_001492F.g10.t1, HUMLU_pri_001492F.g11.t1, HUMLU_pri_001492F.g9.t1, HUMLU_pri_001658F.g7.t1, HUMLU_pri_001806F.g22.t2, HUMLU_pri_001955F.g19.t1, HUMLU_pri_002048F.g11.t2, HUMLU_pri_002382F.g29.t1, HUMLU_pri_002949F.g37.t1, HUMLU_pri_002949F.g38.t1, HUMLU_pri_002949F.g40.t1, HUMLU_pri_003433F.g18.t1, HUMLU_pri_003685F.g58.t1, HUMLU_pri_004035F.g15.t1, HUMLU_pri_004261F.g14.t1, HUMLU_pri_004357F.g7.t1, HUMLU_pri_004660F.g13.t2, HUMLU_pri_004860F.g4.t1, HUMLU_pri_005281F.g7.t2, HUMLU_pri_006311F.g5.t2, HUMLU_pri_007148F.g2.t3, HUMLU_pri_007570F.g3.t4, HUMLU_pri_008618F.g3.t2, HUMLU_pri_009220F.g3.t1, HUMLU_pri_010177F.g1.t1, HUMLU_pri_010634F.g1.t1, HUMLU_pri_010666F.g3.t1
Oryza sativa Japonica Group genes: CPK13, CPK5, RBOHE, RBOHF